Organism: Clostridium scatologenes. Proteins placed by automatic annotation (unreviewed entries).

Sub-pathway: GDP-L-fucose from GDP-alpha-D-mannose
Step 2 of 2: GDP-L-fucose synthase (EC 1.1.1.271). Genes: fcl (CSCA_0030, A0A0E3JWF0)
  GDP-beta-L-fucose + NADP(+) = GDP-4-dehydro-alpha-D-rhamnose + NADPH + H(+) [RHEA:18885]

Pathway: GDP-L-fucose biosynthesis via de novo pathway (nucleotide-sugar biosynthesis) in Clostridium scatologenes.
